A KEGG organism pathway
Organism: Paenibacillus riograndensis (Prokaryotes > Bacteria > Bacilli > Paenibacillus)
Genes are placed on KEGG's reference pathway by orthology. The organism may not use every step.

[Reactions]
- L-Alanine <=> D-Alanine (R00401, EC 5.1.1.1). Catalysed by alanine racemase: alr (PRIO_1378).
- D-Alanine => D-Alanyl-D-alanine. ATP + 2 D-Alanine <=> ADP + Orthophosphate + D-Alanyl-D-alanine (R01150, EC 6.3.2.4). Catalysed by D-alanine-D-alanine ligase: ddl1 (PRIO_0737), ddl3 (PRIO_1524).
- D-Glutamine => D-Glutamate. D-Glutamine + H2O <=> D-Glutamate + Ammonia (R01579, EC 3.5.1.2). Catalysed by phosphoribosylformylglycinamidine synthase subunit PurQ / glutaminase: purQ (PRIO_0783).
- D-Glutamate => UDP-N-acetylmuramoyl-L-alanyl-D-glutamate. ATP + UDP-N-acetylmuramoyl-L-alanine + D-Glutamate <=> ADP + Orthophosphate + UDP-N-acetylmuramoyl-L-alanyl-D-glutamate (R02783, EC 6.3.2.9). Catalysed by UDP-N-acetylmuramoylalanine--D-glutamate ligase: PRIO_5130.
- N-Acetyl-D-glutamate <=> N-Acetyl-L-glutamate (R13097, EC 5.1.1.25). Catalysed by L-Ala-D/L-Glu epimerase / N-acetyl-D-glutamate racemase: PRIO_0344.
- L-Glutamate <=> D-Glutamate (R00260, EC 5.1.1.3). Catalysed by glutamate racemase: murI (PRIO_2512), yrpC (PRIO_2657).
- LL-2,6-Diaminoheptanedioate <=> meso-2,6-Diaminoheptanedioate (R02735, EC 5.1.1.7). Catalysed by diaminopimelate epimerase: dapF (PRIO_2922).
- meso-2,6-Diaminoheptanedioate => L-Lysine. meso-2,6-Diaminoheptanedioate <=> L-Lysine + CO2 (R00451, EC 4.1.1.20). Catalysed by diaminopimelate decarboxylase: lysA (PRIO_4551).

The pathway described above: D-Amino acid metabolism - Paenibacillus riograndensis
KEGG pathway pri00470
Class: Metabolism > Metabolism of other amino acids
